Organism: Selaginella moellendorffii
Source: MapMan bin assignment (PLAZA 5.0)

Catalytic component CNX6 (1):
SMO119G0082

Sulfur carrier component CNX7 (2):
SMO119G0349, SMO178G0001

MapMan bin: Coenzyme metabolism > molybdenum cofactor biosynthesis > molybdopterin biosynthesis > molybdopterin synthase complex
Identifier: 7.1.2.2
Parent bin: Coenzyme metabolism > molybdenum cofactor biosynthesis > molybdopterin biosynthesis
Child terms with annotated genes: Coenzyme metabolism > molybdenum cofactor biosynthesis > molybdopterin biosynthesis > molybdopterin synthase complex > catalytic component CNX6 (1); Coenzyme metabolism > molybdenum cofactor biosynthesis > molybdopterin biosynthesis > molybdopterin synthase complex > sulfur carrier component CNX7 (2)
